Regulon: Lus10042211.g targets
Species: Linum usitatissimum
Database: PlantRegMap

Targets with a motif in a conserved element (146):
Lus10015263.g, Lus10031359.g, Lus10015566.g, Lus10011780.g, Lus10008089.g, Lus10036875.g, Lus10042665.g, Lus10016561.g, Lus10006975.g, Lus10023199.g, Lus10038131.g, Lus10020670.g, Lus10031393.g, Lus10030339.g, Lus10029678.g, Lus10003447.g, Lus10011951.g, Lus10010436.g, Lus10020596.g, Lus10013454.g, Lus10024491.g, Lus10042733.g, Lus10040677.g, Lus10022463.g, Lus10043005.g,
Lus10021774.g, Lus10011361.g, Lus10038132.g, Lus10034590.g, Lus10010238.g, Lus10031603.g, Lus10020061.g, Lus10039715.g, Lus10023600.g, Lus10017349.g, Lus10039667.g, Lus10041013.g, Lus10040829.g, Lus10024158.g, Lus10021059.g, Lus10025639.g, Lus10018566.g, Lus10004064.g, Lus10000829.g, Lus10020849.g, Lus10011716.g, Lus10042329.g, Lus10041956.g, Lus10041010.g, Lus10037532.g,
Lus10015747.g, Lus10029445.g, Lus10018196.g, Lus10037528.g, Lus10008415.g, Lus10022240.g, Lus10010349.g, Lus10016579.g, Lus10004167.g, Lus10011933.g, Lus10028066.g, Lus10010055.g, Lus10036163.g, Lus10036335.g, Lus10006416.g, Lus10035484.g, Lus10002494.g, Lus10025516.g, Lus10014665.g, Lus10018726.g, Lus10037552.g, Lus10002442.g, Lus10026637.g, Lus10017560.g, Lus10004567.g,
Lus10003248.g, Lus10006634.g, Lus10039870.g, Lus10025274.g, Lus10026282.g, Lus10015748.g, Lus10009181.g, Lus10006762.g, Lus10001593.g, Lus10029538.g, Lus10031005.g, Lus10030378.g, Lus10028196.g, Lus10017967.g, Lus10030102.g, Lus10027175.g, Lus10010272.g, Lus10005425.g, Lus10000823.g, Lus10030724.g, Lus10013290.g, Lus10042930.g, Lus10030698.g, Lus10001107.g, Lus10037536.g,
Lus10039620.g, Lus10023892.g, Lus10004236.g, Lus10014984.g, Lus10023873.g, Lus10012339.g, Lus10030253.g, Lus10025273.g, Lus10041684.g, Lus10026731.g, Lus10027296.g, Lus10031654.g, Lus10030929.g, Lus10003709.g, Lus10012494.g, Lus10008603.g, Lus10028210.g, Lus10037618.g, Lus10018988.g, Lus10013121.g, Lus10029442.g, Lus10008522.g, Lus10011460.g, Lus10018386.g, Lus10019989.g,
Lus10013206.g, Lus10030071.g, Lus10036481.g, Lus10010965.g, Lus10001016.g, Lus10013555.g, Lus10024514.g, Lus10020767.g, Lus10027678.g, Lus10025032.g, Lus10014376.g, Lus10017239.g, Lus10011327.g, Lus10024408.g, Lus10012803.g, Lus10026861.g, Lus10036534.g, Lus10018265.g, Lus10012270.g, Lus10008732.g, Lus10036186.g
